# Vesicle trafficking > ER export trafficking > protein cargo receptor activities > P24 GPI-anchor protein cargo receptor complex

Organism: Zostera marina
Source: MapMan bin assignment (PLAZA 5.0)

Vesicle trafficking > ER export trafficking > protein cargo receptor activities > P24 GPI-anchor protein cargo receptor complex > component p24-beta (6):
Zosma01g03670, Zosma04g00360, Zosma04g17700, Zosma04g19800, Zosma06g20470, Zosma06g26610

Vesicle trafficking > ER export trafficking > protein cargo receptor activities > P24 GPI-anchor protein cargo receptor complex > component p24-delta (4):
- Zosma01g15260
- Zosma01g30040
- Zosma01g30310
- Zosma06g04850

Identifier: 22.1.2.1
Parent bin: Vesicle trafficking > ER export trafficking > protein cargo receptor activities
Child terms with annotated genes: Vesicle trafficking > ER export trafficking > protein cargo receptor activities > P24 GPI-anchor protein cargo receptor complex > component p24-beta (6); Vesicle trafficking > ER export trafficking > protein cargo receptor activities > P24 GPI-anchor protein cargo receptor complex > component p24-delta (4)
